Protein biosynthesis > ribosome biogenesis > large ribosomal subunit (LSU) > LSU processome > pre-60S ribosomal subunit nuclear export > export factor (ARX1)
Durio zibethinus, MapMan bin assignment (PLAZA 5.0)

Identifier: 17.1.2.2.2.2
Parent bin: Protein biosynthesis > ribosome biogenesis > large ribosomal subunit (LSU) > LSU processome > pre-60S ribosomal subunit nuclear export

Genes assigned to this bin (3):
- Duzib093G1068
- Duzib106G1809
- Duzib128G0937
